Caspase-10 (Caspase-8, Casp8, UniProt O35669)

Organism: Mus musculus
EC: 3.4.22.61

Function
Most upstream protease of the activation cascade of caspases responsible for the TNFRSF6/FAS mediated and TNFRSF1A induced cell death. Binding to the adapter molecule FADD recruits it to either receptor. The resulting aggregate called death-inducing signaling complex (DISC) performs CASP8 proteolytic activation. The active dimeric enzyme is then liberated from the DISC and free to activate downstream apoptotic proteases. Proteolytic fragments of the N-terminal propeptide (termed CAP3, CAP5 and CAP6) are likely retained in the DISC. Cleaves and activates CASP3, CASP4, CASP6, CASP7, CASP9 and CASP10. May participate in the GZMB apoptotic pathways. Cleaves ADPRT. Hydrolyzes the small-molecule substrate, Ac-Asp-Glu-Val-Asp-|-AMC. Likely target for the cowpox virus CRMA death inhibitory protein.

Regulation
Caspase-10 activates (+) Caspase-3
Caspase-10 activates (+) Caspase-7